Organism: Brassica rapa
Source: MapMan bin assignment (PLAZA 5.0)

Genes assigned to this bin (2):
- BraA06t26747Z
- BraA09t36122Z

MapMan bin: Cytoskeleton organisation > actin and tubulin folding > Prefoldin co-chaperone complex > component PFD3
Identifier: 20.3.2.3
Parent bin: Cytoskeleton organisation > actin and tubulin folding > Prefoldin co-chaperone complex
